Threonine and Lysine Metabolism in Desulfotomaculum copahuensis LMa1
Subsystem of EMBL GEMs Desulfotomaculum copahuensis LMa1, a genome-scale metabolic model of Desulfotomaculum copahuensis LMa1. It holds 14 reactions and 16 genes.
The model file names no subsystems; reactions are grouped by the subsystem or pathway that their identifiers have in BiGG, VMH, KEGG or MetaCyc, so a group may be only a fragment of its pathway.

reaction | equation | compartment | EC | gene rule | PMID
ASPK: Aspartate kinase | L-Aspartate + ATP <-> 4-Phospho-L-aspartate + ADP | cytosol | 2.7.2.4 | WP_066666129.1 or WP_066666631.1 | -
ASAD: Aspartate-semialdehyde dehydrogenase | L-Aspartate 4-semialdehyde + NADP+ + Phosphate <-> 4-Phospho-L-aspartate + H+ + NADPH | cytosol | 1.2.1.11 | WP_066666630.1 | -
ATHRDHr: L-allo-threonine dehydrogenase | L-Allo-threonine + NADP+ <-> L-2-Amino-3-oxobutanoate + H+ + NADPH | cytosol | 1.1.1.381 | WP_066669957.1 | -
HSDy: Homoserine dehydrogenase (NADPH) | L-Homoserine + NADP+ <-> L-Aspartate 4-semialdehyde + H+ + NADPH | cytosol | 1.1.1.3 | WP_066666131.1 | -
DHDPS: Dihydrodipicolinate synthase | L-Aspartate 4-semialdehyde + Pyruvate -> 2,3-Dihydrodipicolinate + H+ + 2 H2O | cytosol | - | WP_066666632.1 | -
DHDPRy: Dihydrodipicolinate reductase (NADPH) | 2,3-Dihydrodipicolinate + H+ + NADPH -> NADP+ + 2,3,4,5-Tetrahydrodipicolinate | cytosol | 1.3.1.26 | WP_066666673.1 | -
THDPS: Tetrahydrodipicolinate succinylase | H2O + Succinyl-CoA + 2,3,4,5-Tetrahydrodipicolinate -> CoA + N-Succinyl-2-L-amino-6-oxoheptanedioate | cytosol | 2.3.1.117 | WP_066670373.1 | -
SDPTA: Succinyldiaminopimelate transaminase | 2-Oxoglutarate + N-Succinyl-LL-2,6-diaminoheptanedioate <-> L-Glutamate + N-Succinyl-2-L-amino-6-oxoheptanedioate | cytosol | 2.6.1.17 | WP_066666019.1 or WP_066666958.1 | -
HSK: Homoserine kinase | ATP + L-Homoserine -> ADP + H+ + O-Phospho-L-homoserine | cytosol | 2.7.1.39 | WP_066666130.1 | -
THRS: Threonine synthase | H2O + O-Phospho-L-homoserine -> Phosphate + L-Threonine | cytosol | 4.2.3.1 | WP_066665943.1 | -
SDPDS: Succinyl-diaminopimelate desuccinylase | H2O + N-Succinyl-LL-2,6-diaminoheptanedioate -> LL-2,6-Diaminoheptanedioate + Succinate | cytosol | 3.5.1.18 | WP_066666211.1 | -
DAPE: Diaminopimelate epimerase | LL-2,6-Diaminoheptanedioate <-> Meso-2,6-Diaminoheptanedioate | cytosol | 5.1.1.7 | WP_066668701.1 | -
DAPDC: Diaminopimelate decarboxylase | Meso-2,6-Diaminoheptanedioate + H+ -> CO2 + L-Lysine | cytosol | 4.1.1.20 | WP_066666281.1 | -
LYSDC: Lysine decarboxylase | H+ + L-Lysine -> 1,5-Diaminopentane + CO2 | cytosol | 4.1.1.18 | WP_066666424.1 | -

Genes: WP_066666630.1, WP_066666129.1, WP_066666631.1, WP_066669957.1, WP_066666281.1, WP_066668701.1, WP_066666673.1, WP_066666632.1, WP_066666131.1, WP_066666130.1, WP_066666424.1, WP_066666211.1, WP_066666019.1, WP_066666958.1, WP_066670373.1, WP_066665943.1